One subsystem of EMBL GEMs Mycoplasma leonicaptivi ATCC 49890, a genome-scale metabolic model of Mycoplasma leonicaptivi ATCC 49890: 5 reactions and 4 genes.
The model file names no subsystems; reactions are grouped by the subsystem or pathway that their identifiers have in BiGG, VMH, KEGG or MetaCyc, so a group may be only a fragment of its pathway.

reaction | equation | compartment | EC | gene rule | PMID
Glucose 6 phosphate isomerase | D-Glucose 6-phosphate ⇌ Beta D glucose 6 phosphate | cytosol | 5.3.1.9 | WP_027121292.1 | -
Ribose-5-phosphate isomerase | Alpha-D-Ribose 5-phosphate ⇌ D-Ribulose 5-phosphate | cytosol | 5.3.1.6 | WP_027121198.1 | -
Ribulose 5-phosphate 3-epimerase | D-Ribulose 5-phosphate ⇌ D-Xylulose 5-phosphate | cytosol | 5.1.3.1 | WP_027121077.1 | -
Phosphofructokinase (s7p) | ATP + Sedoheptulose 7-phosphate → ADP + H+ + Sedoheptulose 1,7-bisphosphate | cytosol | 2.7.1.11 | WP_027121578.1 | -
Sedoheptulose-bisphosphatase | H2O + Sedoheptulose 1,7-bisphosphate → Phosphate + Sedoheptulose 7-phosphate | cytosol | 3.1.3.37 | - | -

Genes: WP_027121292.1, WP_027121578.1, WP_027121077.1, WP_027121198.1

Subsystem: Pentose phosphate pathway